Organism: Anthoceros agrestis
Source: MapMan bin assignment (PLAZA 5.0)

Genes assigned to this bin (1):
- AagrBONN_evm.TU.Sc2ySwM_117.3316

MapMan bin: Secondary metabolism > terpenoids > mevalonate pathway > mevalonate diphosphate decarboxylase
Identifier: 9.1.1.6
Parent bin: Secondary metabolism > terpenoids > mevalonate pathway
